16bestgem Ectocarpus crouaniorum 2c MALE: toxoflavin biosynthesis
Organism: Ectocarpus crouaniorum
4 reactions and 8 genes.

1. GTP 7,8-8,9-dihydrolase (pyrophosphate-forming)
   4 H2O + GTP → 3 H+ + 2 phosphate + 2,5-diamino-6-(5-phospho-D-ribosylamino)pyrimidin-4(3H)-one + formate  (cytosol)
   Genes: (E_crouaniorum_2c_M_contig2_5416_1) or (E_crouaniorum_2c_M_contig11_1488_1) or (E_crouaniorum_2c_M_contig23_6784_1) or (E_crouaniorum_2c_M_contig16_3515_1) or (E_crouaniorum_2c_M_contig36_11007_1) or (E_crouaniorum_2c_M_contig44_12959_1)

2. 2,5-Diamino-6-hydroxy-4-(5-phosphoribosylamino)-pyrimidine
   H+ + H2O + 2,5-diamino-6-(5-phospho-D-ribosylamino)pyrimidin-4(3H)-one → 5-amino-6-(5-phospho-D-ribosylamino)uracil + ammonium  (cytosol)
   Genes: (E_crouaniorum_2c_M_contig36_11007_1) or (E_crouaniorum_2c_M_contig16_3515_1) or (E_crouaniorum_2c_M_contig29_8670_1)

3. 5-amino-6-(5-phosphoribitylamino)uracil:NADP+ 1'-oxidoreductase
   5-amino-6-(5-phospho-D-ribosylamino)uracil + NADPH + H+ → 5-amino-6-(5-phospho-D-ribitylamino)uracil + NADP+  (cytosol)
   Genes: (E_crouaniorum_2c_M_contig16_3515_1) or (E_crouaniorum_2c_M_contig36_11007_1) or (E_crouaniorum_2c_M_contig29_8670_1)

4. pyrimidine phosphatase
   5-amino-6-(5-phospho-D-ribitylamino)uracil + H2O → 5-amino-6-(D-ribitylamino)uracil + phosphate  (cytosol)
   Genes: E_crouaniorum_2c_M_contig2_5130_1